DNA damage response > homologous recombination repair (HR) > BRCA1-BARD1 DNA-damage response heterodimer
Aegilops tauschii, MapMan bin assignment (PLAZA 5.0)

Identifier: 14.3.1
Parent bin: DNA damage response > homologous recombination repair (HR)
Child terms with annotated genes: DNA damage response > homologous recombination repair (HR) > BRCA1-BARD1 DNA-damage response heterodimer > component BRCA1/BARD1 (6)

DNA damage response > homologous recombination repair (HR) > BRCA1-BARD1 DNA-damage response heterodimer > component BRCA1/BARD1 (6):
AET2Gv20857900 AET1Gv20796400 AET1Gv20723000 AET3Gv20596800 AET1Gv20723600 AET2Gv20280000
